Fatty acid biosynthesis in Chenopodium quinoa

Class: Lipid metabolism. Proteins placed by automatic annotation (unreviewed entries).

Member: beta-ketoacyl-[acyl-carrier-protein] synthase III (EC 2.3.1.180). Genes: LOC110734252 (A0A803LF09), LOC110733002 (A0A803M7E6), LOC110704616 (A0A803N3Q7)
  malonyl-[ACP] + acetyl-CoA + H(+) = 3-oxobutanoyl-[ACP] + CO2 + CoA [RHEA:12080]
Member: 3-oxoacyl-[acyl-carrier-protein] reductase (EC 1.1.1.100). Genes: LOC110712365 (A0A803M6T8)
  a (3R)-hydroxyacyl-[ACP] + NADP(+) = a 3-oxoacyl-[ACP] + NADPH + H(+) [RHEA:17397]
Member: very-long-chain 3-oxoacyl-CoA synthase (EC 2.3.1.199). Genes: LOC110736048 (A0A803KNZ6), AUR62001851 (A0A803KS44), LOC110714639 (A0A803KZU1), LOC110713540 (A0A803L208), AUR62006329 (A0A803L390), LOC110728195 (A0A803LAU5), AUR62009644 (A0A803LCQ5), LOC110698456 (A0A803LDQ5), LOC110705097 (A0A803LP66), LOC110710408 (A0A803LZ50), AUR62021286 (A0A803M0N5), LOC110696556 (A0A803M2G8), LOC110731643 (A0A803M365), LOC110720412 (A0A803M4E1), LOC110720415 (A0A803M4E6), AUR62026367 (A0A803MBA0), LOC110683750 (A0A803MER9), LOC110706417 (A0A803MNN4), LOC110729116 (A0A803MQ87), AUR62034881 (A0A803MT90), AUR62035224 (A0A803MU02), LOC110706036 (A0A803MVQ2), LOC110732179 (A0A803N7T8), LOC110709069 (A0A803N8I9)
  a very-long-chain acyl-CoA + malonyl-CoA + H(+) = a very-long-chain 3-oxoacyl-CoA + CO2 + CoA [RHEA:32727]
Member: very-long-chain (3R)-3-hydroxyacyl-CoA dehydratase (EC 4.2.1.134). Genes: AUR62001839 (A0A803KS32), LOC110682075 (A0A803KXA1), AUR62009627 (A0A803LCN8), AUR62043746 (A0A803NCC9)
  a very-long-chain (3R)-3-hydroxyacyl-CoA = a very-long-chain (2E)-enoyl-CoA + H2O [RHEA:45812]
Other members. Genes: AUR62007480 (A0A803L6J1), LOC110734348 (A0A803LFA2), AUR62018912 (A0A803LUL8), LOC110733108 (A0A803M7N8), AUR62027735 (A0A803ME42)
